Organism: Shewanella aestuarii. Proteins placed by automatic annotation (unreviewed entries).

Member: dTDP-4-dehydrorhamnose reductase (EC 1.1.1.133). Genes: rfbD (HBH39_12085, A0A6G9QLY9), rfbD (HBH39_11720, A0A6G9QLZ6)
  dTDP-beta-L-rhamnose + NADP(+) = dTDP-4-dehydro-beta-L-rhamnose + NADPH + H(+) [RHEA:21796]
Member: UDP-N-acetylglucosamine--undecaprenyl-phosphate N-acetylglucosaminephosphotransferase (EC 2.7.8.33). Genes: wecA (HBH39_11895, A0A6G9QKN6), wecA (HBH39_11890, A0A6G9QM02)
  di-trans,octa-cis-undecaprenyl phosphate + UDP-N-acetyl-alpha-D-glucosamine = N-acetyl-alpha-D-glucosaminyl-di-trans,octa-cis-undecaprenyl diphosphate + UMP [RHEA:28090]

Pathway: LPS O-antigen biosynthesis (bacterial outer membrane biogenesis) in Shewanella aestuarii.
